Organism: Photobacterium carnosum. Proteins placed by automatic annotation (unreviewed entries).

Member: phosphatidylglycerol--prolipoprotein diacylglyceryl transferase (EC 2.5.1.145). Genes: lgt (CIK00_10920, A0A2N4URW2)
  L-cysteinyl-[prolipoprotein] + a 1,2-diacyl-sn-glycero-3-phospho-(1'-sn-glycerol) = an S-1,2-diacyl-sn-glyceryl-L-cysteinyl-[prolipoprotein] + sn-glycerol 1-phosphate + H(+) [RHEA:56712]

Pathway: lipoprotein biosynthesis (diacylglyceryl transfer) (protein modification) in Photobacterium carnosum.
